MapMan bin: Carbohydrate metabolism > gluconeogenesis > pyruvate orthophosphate dikinase activity > regulatory pyruvate orthophosphate dikinase kinase
Species: Oryza alta
Database: MapMan bin assignment (PLAZA 5.0)
Identifier: 3.10.2.2
Parent bin: Carbohydrate metabolism > gluconeogenesis > pyruvate orthophosphate dikinase activity

Genes assigned to this bin (2):
- GWHGAZTO091775
- GWHGAZTO044278
